One subsystem of Lelliottia_amnigena_S28_bc28_testmultiplegenomes (TheMEMOLab/SalmonMicrobialGenomeAtlas_SMGA), a genome-scale metabolic model of Lelliottia amnigena: 11 reactions and 9 genes.

reaction | equation | compartment | EC | gene rule | PMID
dihydrodipicolinate synthase | L-Aspartate 4-semialdehyde + Pyruvate => 2,3-Dihydrodipicolinate + 2 Water + proton | cytosol | - | Lelliottia_amnigena_S28_bc28__testmultiplegenomes.RAST.CDS.3651 | -
dihydrodipicolinate reductase (NADPH) | 2,3-Dihydrodipicolinate + proton + Nicotinamide adenine dinucleotide phosphate - reduced => Nicotinamide adenine dinucleotide phosphate + 2,3,4,5-Tetrahydrodipicolinate | cytosol | 1.3.1.26 | Lelliottia_amnigena_S28_bc28__testmultiplegenomes.RAST.CDS.1630 | -
2,3,4,5-Tetrahydrodipicolinate:NAD+ oxidoreductase | Nicotinamide adenine dinucleotide + 2,3,4,5-Tetrahydrodipicolinate <=> 2,3-Dihydrodipicolinate + proton + Nicotinamide adenine dinucleotide - reduced | cytosol | - | Lelliottia_amnigena_S28_bc28__testmultiplegenomes.RAST.CDS.1630 | -
tetrahydrodipicolinate succinylase | Water + Succinyl-CoA + 2,3,4,5-Tetrahydrodipicolinate => Coenzyme A + N-Succinyl-2-L-amino-6-oxoheptanedioate | cytosol | 2.3.1.117 | Lelliottia_amnigena_S28_bc28__testmultiplegenomes.RAST.CDS.1498 | -
succinyldiaminopimelate transaminase | 2-Oxoglutarate + N-Succinyl-LL-2,6-diaminoheptanedioate <=> L-glutamate + N-Succinyl-2-L-amino-6-oxoheptanedioate | cytosol | 2.6.1.17 | Lelliottia_amnigena_S28_bc28__testmultiplegenomes.RAST.CDS.2722 | -
L-2-Amino-6-oxopimelate conversion to 2,3,4,5-Tetrahydrodipicolinate (spontaneous) | L-2-Amino-6-oxopimelate => Water + proton + 2,3,4,5-Tetrahydrodipicolinate | cytosol | - | - | -
succinyl-diaminopimelate desuccinylase | Water + N-Succinyl-LL-2,6-diaminoheptanedioate => LL-2,6-Diaminoheptanedioate + Succinate | cytosol | 3.5.1.18 | Lelliottia_amnigena_S28_bc28__testmultiplegenomes.RAST.CDS.3658 | -
diaminopimelate epimerase | LL-2,6-Diaminoheptanedioate <=> meso-2,6-Diaminoheptanedioate | cytosol | 5.1.1.7 | Lelliottia_amnigena_S28_bc28__testmultiplegenomes.RAST.CDS.2498 | -
diaminopimelate decarboxylase | meso-2,6-Diaminoheptanedioate + proton => Carbon dioxide + L-lysine | cytosol | 4.1.1.20 | Lelliottia_amnigena_S28_bc28__testmultiplegenomes.RAST.CDS.3265 | -
Lysine 2,3-aminomutase (EC 5.4.3.2) | L-lysine <=> (3S)-3,6-Diaminohexanoate | cytosol | 5.4.3.2 | Lelliottia_amnigena_S28_bc28__testmultiplegenomes.RAST.CDS.1913 | -
lysine decarboxylase | proton + L-lysine => 1,5-Diaminopentane + Carbon dioxide | cytosol | 4.1.1.18 | Lelliottia_amnigena_S28_bc28__testmultiplegenomes.RAST.CDS.1477 | -

Genes: Lelliottia_amnigena_S28_bc28__testmultiplegenomes.RAST.CDS.3265, Lelliottia_amnigena_S28_bc28__testmultiplegenomes.RAST.CDS.2498, Lelliottia_amnigena_S28_bc28__testmultiplegenomes.RAST.CDS.1630, Lelliottia_amnigena_S28_bc28__testmultiplegenomes.RAST.CDS.3651, Lelliottia_amnigena_S28_bc28__testmultiplegenomes.RAST.CDS.1913, Lelliottia_amnigena_S28_bc28__testmultiplegenomes.RAST.CDS.1477, Lelliottia_amnigena_S28_bc28__testmultiplegenomes.RAST.CDS.3658, Lelliottia_amnigena_S28_bc28__testmultiplegenomes.RAST.CDS.2722, Lelliottia_amnigena_S28_bc28__testmultiplegenomes.RAST.CDS.1498

Subsystem: Lysine metabolism